# One carbon pool by folate - Candidatus Jettenia sp.
KEGG pathway jet00670
Organism: Candidatus Jettenia sp. (Prokaryotes > Bacteria > Planctomycetota > Jettenia)
Genes are placed on KEGG's reference pathway by orthology. The organism may not use every step.
Only part of this genome's gene assignments is listed here.
Class: Metabolism > Metabolism of cofactors and vitamins

C1-unit interconversion, prokaryotes (module M00140, complete in this genome)
(1) Tetrahydrofolate <=> 5,10-Methylenetetrahydrofolate. 5,10-Methylenetetrahydrofolate + Glycine + H2O <=> Tetrahydrofolate + L-Serine (R00945, EC 2.1.2.1). Catalysed by glycine hydroxymethyltransferase: L3J17_05475.
(2) 5,10-Methylenetetrahydrofolate <=> 5,10-Methenyltetrahydrofolate. 5,10-Methylenetetrahydrofolate + NADP+ <=> 5,10-Methenyltetrahydrofolate + NADPH (R01220, EC 1.5.1.5). Catalysed by methylenetetrahydrofolate dehydrogenase (NADP+) / methenyltetrahydrofolate cyclohydrolase: L3J17_02035, folD (L3J17_08045).
(3) 5,10-Methenyltetrahydrofolate <=> 10-Formyltetrahydrofolate. 5,10-Methenyltetrahydrofolate + H2O <=> 10-Formyltetrahydrofolate + H+ (R01655, EC 3.5.4.9). Catalysed by methylenetetrahydrofolate dehydrogenase (NADP+) / methenyltetrahydrofolate cyclohydrolase: L3J17_02035, folD.
(4) 10-Formyltetrahydrofolate <=> Tetrahydrofolate. Tetrahydrofolate + Formate + ATP <=> ADP + Orthophosphate + 10-Formyltetrahydrofolate (R00943, EC 6.3.4.3). Catalysed by formate--tetrahydrofolate ligase: L3J17_07795.

Methionine degradation (module M00035, partly present)
(1) L-Methionine => S-Adenosyl-L-methionine. Orthophosphate + Diphosphate + S-Adenosyl-L-methionine <=> ATP + L-Methionine + H2O (R00177, EC 2.5.1.6). Catalysed by S-adenosylmethionine synthetase: metK (L3J17_07815), L3J17_13495.
(2) S-Adenosyl-L-methionine => S-Adenosyl-L-homocysteine. Reaction R04858.
(3) S-Adenosyl-L-homocysteine => L-Homocysteine. S-Adenosyl-L-homocysteine + H2O <=> Adenosine + L-Homocysteine (R00192, EC 3.13.2.1). Catalysed by adenosylhomocysteinase: ahcY (L3J17_07820).
(4) L-Serine + L-Homocysteine => L-Cystathionine. Reaction R01290.

Further reactions
  Tetrahydrofolate <=> 5,10-Methylenetetrahydrofolate. [Protein]-S8-aminomethyldihydrolipoyllysine + Tetrahydrofolate <=> Dihydrolipoylprotein + 5,10-Methylenetetrahydrofolate + Ammonia (R04125, EC 2.1.2.10). Catalysed by glycine cleavage system T protein (aminomethyltransferase): gcvT (L3J17_05740).
  5,10-Methylenetetrahydrofolate <=> Tetrahydrofolate. 5,10-Methylenetetrahydrofolate + dUMP + NADPH + H+ <=> Tetrahydrofolate + dTMP + NADP+ (R06613, EC 2.1.1.148). Catalysed by thymidylate synthase (FAD): thyX (L3J17_07840).
  5,10-Methylenetetrahydrofolate => 5-Methyltetrahydrofolate. 5-Methyltetrahydrofolate + NAD+ <=> 5,10-Methylenetetrahydrofolate + NADH + H+ (R07168, EC 1.5.1.54). Catalysed by methylenetetrahydrofolate reductase (NADH): L3J17_09770.
  5,10-Methenyltetrahydrofolate => Folinic acid. Folinic acid <=> 5,10-Methenyltetrahydrofolate + H2O (R02300, EC 2.1.2.10). Catalysed by glycine cleavage system T protein (aminomethyltransferase): gcvT.
  5,10-Methenyltetrahydrofolate => Tetrahydrofolate. 5'-Phosphoribosylglycinamide + 5,10-Methenyltetrahydrofolate + H2O <=> 5'-Phosphoribosyl-N-formylglycinamide + Tetrahydrofolate (R04326, EC 2.1.2.2). Catalysed by phosphoribosylglycinamide formyltransferase 1: purN (L3J17_14980).
  10-Formyltetrahydrofolate <=> Tetrahydrofolate. 10-Formyltetrahydrofolate + 5'-Phosphoribosylglycinamide <=> Tetrahydrofolate + 5'-Phosphoribosyl-N-formylglycinamide (R04325, EC 2.1.2.2). Catalysed by phosphoribosylglycinamide formyltransferase 1: purN.
  10-Formyltetrahydrofolate <=> Tetrahydrofolate. 10-Formyltetrahydrofolate + 1-(5'-Phosphoribosyl)-5-amino-4-imidazolecarboxamide <=> Tetrahydrofolate + 1-(5'-Phosphoribosyl)-5-formamido-4-imidazolecarboxamide (R04560, EC 2.1.2.3). Catalysed by phosphoribosylaminoimidazolecarboxamide formyltransferase / IMP cyclohydrolase: purH (L3J17_03425).

Other genes on the map
  gcvPA (L3J17_08625): aminomethyl-transferring glycine dehydrogenase subunit GcvPA [K00282; EC 1.4.4.2]
  gcvPB (L3J17_08620): aminomethyl-transferring glycine dehydrogenase subunit GcvPB [K00283; EC 1.4.4.2]
  lpdA (L3J17_01810): dihydrolipoyl dehydrogenase [K00382; EC 1.8.1.4]
  L3J17_05175: glycine cleavage system H protein [K02437]
  gcvH (L3J17_05735): glycine cleavage system protein GcvH [K02437]

Modules complete in this genome
  C1-unit interconversion, prokaryotes (M00140)
  Glycine cleavage system (M00621)
